Organism: Drymodes brunneopygia. Proteins placed by automatic annotation (unreviewed entries).

Sub-pathway: lanosterol from farnesyl diphosphate
Step 1 of 3: squalene synthase (EC 2.5.1.21). Genes: Fdft1 (DRYBRU_R02876, A0A7L3K0C0)
  2 (2E,6E)-farnesyl diphosphate + NADPH + H(+) = squalene + 2 diphosphate + NADP(+) [RHEA:32295]
  2 (2E,6E)-farnesyl diphosphate + NADH + H(+) = squalene + 2 diphosphate + NAD(+) [RHEA:32299]
  presqualene diphosphate + NADPH + H(+) = squalene + diphosphate + NADP(+) [RHEA:22232]
  2 (2E,6E)-farnesyl diphosphate = presqualene diphosphate + diphosphate [RHEA:22672]
  presqualene diphosphate + NADH + H(+) = squalene + diphosphate + NAD(+) [RHEA:22228]
Step 2 of 3: squalene monooxygenase (EC 1.14.14.17). Genes: Sqle (DRYBRU_R13340, A0A7L3JXU4)
  squalene + reduced [NADPH--hemoprotein reductase] + O2 = (S)-2,3-epoxysqualene + oxidized [NADPH--hemoprotein reductase] + H2O + H(+) [RHEA:25282]

Pathway: lanosterol biosynthesis (terpene metabolism) in Drymodes brunneopygia.
